A KEGG organism pathway
Organism: Strix uralensis (Ural owl) (Eukaryotes > Animals > Birds > Strigiformes)
Projected from a reference pathway through KEGG orthologs, so not all of it need apply to this organism.
Only part of this genome's gene assignments is listed here.

[Reaction sequence 1 (genes listed for only part of it)]
1) D-Glucose 1-phosphate => UDP-glucose. UTP + D-Glucose 1-phosphate <=> Diphosphate + UDP-glucose (R00289, EC 2.7.7.9). Catalysed by UTP--glucose-1-phosphate uridylyltransferase: UGP2 (141941484).
2) UDP-glucose => UDP-glucuronate. UDP-glucose + H2O + 2 NAD+ <=> UDP-glucuronate + 2 NADH + 2 H+ (R00286, EC 1.1.1.22). Catalysed by UDPglucose 6-dehydrogenase: UGDH (141942550).
3) UDP-glucuronate <=> beta-D-Glucuronoside. UDP-glucuronate + ROH <=> UDP + beta-D-Glucuronoside (R01383, EC 2.4.1.17). Catalysed by glucuronosyltransferase: 141942873.
4) beta-D-Glucuronoside => D-Glucuronate. H2O + beta-D-Glucuronoside <=> D-Glucuronate + Alcohol (R01478, EC 3.2.1.31). Catalysed by beta-glucuronidase: GUSB (141952635); klotho: KL (141939668).
5) D-Glucuronate <=> L-Gulonate. L-Gulonate + NADP+ <=> D-Glucuronate + NADPH + H+ (R01481, EC 1.1.1.2). Catalysed by alcohol dehydrogenase (NADP+): AKR1A1 (141946429).
6) L-Gulonate <=> L-Gulono-1,4-lactone. Reaction R02933.
7) L-Gulono-1,4-lactone => Ascorbate. L-Gulono-1,4-lactone + Oxygen <=> L-xylo-Hexulonolactone + Hydrogen peroxide (R03184, EC 1.1.3.8). Catalysed by L-gulonolactone oxidase: 141941677. Then: Ascorbate <=> L-xylo-Hexulonolactone (R00647). Non-enzymatic. Alternatively: L-Gulono-1,4-lactone + Oxygen <=> Ascorbate + Hydrogen peroxide (R10053, EC 1.1.3.8). Catalysed by L-gulonolactone oxidase: 141941677.

[Further reactions]
- UDP-glucuronate => D-Glucuronate. UDP-glucuronate + H2O <=> UDP + D-Glucuronate (R08615, EC 2.4.1.17). Catalysed by glucuronosyltransferase: 141942873.
- D-Glucuronolactone <=> D-Glucarate. D-Glucuronolactone + NAD+ + 2 H2O <=> D-Glucarate + NADH + H+ (R02957, EC 1.2.1.3). Catalysed by aldehyde dehydrogenase (NAD+): ALDH2 (141951381), ALDH3A2 (141952422); aldehyde dehydrogenase family 9 member A1: ALDH9A1 (141946697); aldehyde dehydrogenase family 7 member A1: ALDH7A1 (141937534).
- 2,5-Dioxopentanoate <=> 2-Oxoglutarate. 2,5-Dioxopentanoate + NADP+ + H2O <=> 2-Oxoglutarate + NADPH + H+ (R00264, EC 1.2.1.3). Catalysed by aldehyde dehydrogenase (NAD+): ALDH2, ALDH3A2.

This pathway is Ascorbate and aldarate metabolism - Strix uralensis (Ural owl).
KEGG pathway sura00053
Class: Metabolism > Carbohydrate metabolism

[Modules complete in this genome]
- Ascorbate biosynthesis, animals, glucose-1P => ascorbate (M00129)
